Organism: Nymphaea colorata

Inferred computationally, by protein orthology, from the curated rice pathway; names of forms and residue numbers follow that pathway's proteins.

Steps in order:

Reaction 1: Adenosylmethionine decarboxylase
AdoMet → CO2 + dc-AdoMet
Takes place in: cytosol
Catalysed by: Homologues of adenosinemethionine decarboxylase (LOC_Os04g42090), adenosylmethionine decarboxylase activity (EC 4.1.1.50)
Where:
  AdoMet = S-adenosyl-L-methionine zwitterion
  dc-AdoMet = S-adenosylmethioninaminium
  Homologues of adenosinemethionine decarboxylase (LOC_Os04g42090) = any of NC3G0225490, NC1G0105380
Followed by: step 2
Leads on, in another pathway, to: Spermine synthase

Reaction 2: Spermidine synthase
Putrescine + dc-AdoMet → MTAD + SPM
Takes place in: cytosol
Catalysed by: spermidine synthase, spermidine synthase activity (EC 2.5.1.16)
Where:
  Putrescine = 1,4-butanediammonium
  MTAD = 5'-S-methyl-5'-thioadenosine
  SPM = spermidine(3+)
  spermidine synthase = any of NC1G0180690, NC4G0019430
Follows, from another pathway: N-carbamoylputrescine amidase

Members (4): NC1G0105380, NC1G0180690, NC3G0225490, NC4G0019430

Pathway: Spermidine biosynthesis
Plant Reactome R-NCO-1119343; GO: spermidine biosynthetic process (GO:0008295)

Parent pathway: Amine and polyamine biosynthesis